A KEGG organism pathway
Organism: Candidatus Methanogranum gryphiswaldense (Prokaryotes > Archaea > Thermoplasmatota > Methanogranum)
Projected from a reference pathway through KEGG orthologs, so not all of it need apply to this organism.

## Reactions
  3-Hydroxyanthranilate => Cinnavalininate. 2 3-Hydroxyanthranilate + 4 Oxygen <=> Cinnavalininate + 2 Superoxide + 2 Hydrogen peroxide + 2 H+ (R02670, EC 1.11.1.6). Catalysed by catalase: KRP56_01430.
  Acetoacetyl-CoA => Acetyl-CoA. 2 Acetyl-CoA <=> CoA + Acetoacetyl-CoA (R00238, EC 2.3.1.9). Catalysed by acetyl-CoA C-acetyltransferase: KRP56_00310, KRP56_05250.

The pathway described above: Tryptophan metabolism - Candidatus Methanogranum gryphiswaldense
KEGG pathway meuz00380
Class: Metabolism > Amino acid metabolism
